Non-homologous end-joining - Stutzerimonas balearica
KEGG pathway pbm03450
Organism: Stutzerimonas balearica (Prokaryotes > Bacteria > other Gammaproteobacteria > Stutzerimonas)
Genes are placed on KEGG's reference pathway by orthology. The organism may not use every step.
Class: Genetic Information Processing > Replication and repair

[Genes]
CL52_09660: DNA repair protein [K10979]
ligD (CL52_09565): ATP-dependent DNA ligase [K01971; EC 6.5.1.1]
